formaldehyde oxidation II (glutathione-dependent)

Organism: Rosa multiflora
Source: RmultifloraCyc enzyme list, placed on PMN pathways by enzyme name (computationally predicted pathway/genome database)

Reaction steps:
1. formaldehyde + glutathione => S-(hydroxymethyl)glutathione (EC 4.4.1.22; RXN-2961; spontaneous)
2. S-(hydroxymethyl)glutathione + NAD(P)+ => S-formylglutathione + NAD(P)H + H+ (EC 1.1.1.284; RXN-2962)
   enzyme: S-(hydroxymethyl)glutathione dehydrogenase, encoded by RMU_SC0019472.1_G000001, RMU_SC0007941.1_G000003, RMU_CO8098730.1_G000001
3. S-formylglutathione + H2O => H+ + formate + glutathione (EC 3.1.2.12; S-FORMYLGLUTATHIONE-HYDROLASE-RXN)
   enzyme: S-formylglutathione hydrolase, encoded by RMU_CO8515891.1_G000001, RMU_SC0000555.1_G000009

Genes (5): RMU_SC0019472.1_G000001, RMU_SC0007941.1_G000003, RMU_CO8098730.1_G000001, RMU_CO8515891.1_G000001, RMU_SC0000555.1_G000009

Identifier: PWY-1801
Synonyms: formaldehyde oxidation II (GSH-dependent)
Pathway class: Formaldehyde Oxidation
Evidence in the reference record: experimental

Summary (from the reference record of this pathway):
This pathway is required for the detoxification of formaldehyde and occurs in both bacteria and eukaryotes. Two enzymes involved in this pathway have been characterized in Arabidopsis thaliana: S-formylglutathione hydrolase [PMID 11888210] and glutathione-dependent formaldehyde dehydrogenase [PMID 8944774, 17087482].
